A KEGG organism pathway
Organism: Serratia ureilytica (Prokaryotes > Bacteria > Enterobacteria > Serratia)
Projected from a reference pathway through KEGG orthologs, so not all of it need apply to this organism.

## Reaction sequence 1
Step 1: Acetyl-CoA + Oxaloacetate <=> Citrate. Citrate + CoA <=> Acetyl-CoA + H2O + Oxaloacetate (R00351, EC 2.3.3.1, 2.3.3.5). Catalysed by citrate synthase: J0X03_17705; 2-methylcitrate synthase: prpC (J0X03_16495).
Step 2: Citrate <=> Isocitrate. Citrate <=> cis-Aconitate + H2O (R01325, EC 4.2.1.3). Catalysed by aconitate hydratase: acnA (J0X03_10635); aconitate hydratase 2 / 2-methylisocitrate dehydratase: acnB (J0X03_03340). Then: Isocitrate <=> cis-Aconitate + H2O (R01900, EC 4.2.1.3). Catalysed by aconitate hydratase: acnA; aconitate hydratase 2 / 2-methylisocitrate dehydratase: acnB. Alternatively: Citrate <=> Isocitrate (R01324, EC 4.2.1.3). Catalysed by aconitate hydratase: acnA; aconitate hydratase 2 / 2-methylisocitrate dehydratase: acnB.
Step 3: Isocitrate => 2-Oxoglutarate. Isocitrate + NADP+ <=> Oxalosuccinate + NADPH + H+ (R01899, EC 1.1.1.42). Catalysed by isocitrate dehydrogenase: icd (J0X03_13725). Then: Oxalosuccinate <=> 2-Oxoglutarate + CO2 (R00268, EC 1.1.1.42). Catalysed by isocitrate dehydrogenase: icd. Alternatively: Isocitrate + NADP+ <=> 2-Oxoglutarate + CO2 + NADPH + H+ (R00267, EC 1.1.1.42). Catalysed by isocitrate dehydrogenase: icd.
Step 4: 2-Oxoglutarate + Enzyme N6-(lipoyl)lysine => [Dihydrolipoyllysine-residue succinyltransferase] S-succinyldihydrolipoyllysine. 2-Oxoglutarate + Thiamin diphosphate <=> 3-Carboxy-1-hydroxypropyl-ThPP + CO2 (R00621, EC 1.2.4.2). Catalysed by 2-oxoglutarate dehydrogenase E1 component: sucA (J0X03_17680). Then: 3-Carboxy-1-hydroxypropyl-ThPP + Enzyme N6-(lipoyl)lysine <=> [Dihydrolipoyllysine-residue succinyltransferase] S-succinyldihydrolipoyllysine + Thiamin diphosphate (R03316, EC 1.2.4.2). Catalysed by 2-oxoglutarate dehydrogenase E1 component: sucA. Alternatively: 2-Oxoglutarate + Enzyme N6-(lipoyl)lysine <=> [Dihydrolipoyllysine-residue succinyltransferase] S-succinyldihydrolipoyllysine + CO2 (R01700, EC 1.2.4.2). Catalysed by 2-oxoglutarate dehydrogenase E1 component: sucA.
Step 5: [Dihydrolipoyllysine-residue succinyltransferase] S-succinyldihydrolipoyllysine <=> Succinyl-CoA + Enzyme N6-(dihydrolipoyl)lysine. Succinyl-CoA + Enzyme N6-(dihydrolipoyl)lysine <=> CoA + [Dihydrolipoyllysine-residue succinyltransferase] S-succinyldihydrolipoyllysine (R02570, EC 2.3.1.61). Catalysed by 2-oxoglutarate dehydrogenase E2 component (dihydrolipoamide succinyltransferase): odhB (J0X03_17675).
Step 6: Enzyme N6-(dihydrolipoyl)lysine <=> Enzyme N6-(lipoyl)lysine. Enzyme N6-(dihydrolipoyl)lysine + NAD+ <=> Enzyme N6-(lipoyl)lysine + NADH + H+ (R07618, EC 1.8.1.4). Catalysed by dihydrolipoyl dehydrogenase: J0X03_00485, lpdA (J0X03_03335).
Step 7: Succinyl-CoA <=> Succinate. ATP + Succinate + CoA <=> ADP + Orthophosphate + Succinyl-CoA (R00405, EC 6.2.1.5). Catalysed by succinyl-CoA synthetase alpha subunit: sucD (J0X03_17665); succinyl-CoA synthetase beta subunit: sucC (J0X03_17670).
Step 8: Succinate <=> Fumarate. Quinone + Succinate <=> Hydroquinone + Fumarate (R02164, EC 1.3.5.1). Catalysed by succinate dehydrogenase flavoprotein subunit: sdhA (J0X03_17690); succinate dehydrogenase iron-sulfur subunit: J0X03_17685; succinate dehydrogenase cytochrome b subunit: sdhC (J0X03_17700); succinate dehydrogenase membrane anchor subunit: sdhD (J0X03_17695); succinate dehydrogenase flavoprotein subunit: frdA (J0X03_22200); succinate dehydrogenase iron-sulfur subunit: J0X03_22205; succinate dehydrogenase subunit C: frdC (J0X03_22210); succinate dehydrogenase subunit D: frdD (J0X03_22215).
Step 9: Fumarate <=> (S)-Malate. (S)-Malate <=> Fumarate + H2O (R01082, EC 4.2.1.2). Catalysed by fumarate hydratase, class I: J0X03_03280; fumarate hydratase, class II: fumC (J0X03_12545).
Step 10: (S)-Malate => Oxaloacetate. (S)-Malate + NAD+ <=> Oxaloacetate + NADH + H+ (R00342, EC 1.1.1.37). Catalysed by malate dehydrogenase: mdh (J0X03_21925). Alternatively: (S)-Malate + Quinone <=> Oxaloacetate + Hydroquinone (R00361, EC 1.1.5.4). Catalysed by malate dehydrogenase (quinone): J0X03_16195.

## Reaction sequence 2
Step 1: Pyruvate + Thiamin diphosphate => 2-(alpha-Hydroxyethyl)thiamine diphosphate. Pyruvate + Thiamin diphosphate <=> 2-(alpha-Hydroxyethyl)thiamine diphosphate + CO2 (R00014, EC 1.2.4.1). Catalysed by pyruvate dehydrogenase E1 component: aceE (J0X03_03325), aceE (J0X03_08775).
Step 2: 2-(alpha-Hydroxyethyl)thiamine diphosphate + Enzyme N6-(lipoyl)lysine <=> [Dihydrolipoyllysine-residue acetyltransferase] S-acetyldihydrolipoyllysine + Thiamin diphosphate (R03270, EC 1.2.4.1). Catalysed by pyruvate dehydrogenase E1 component: aceE.
Step 3: [Dihydrolipoyllysine-residue acetyltransferase] S-acetyldihydrolipoyllysine <=> Acetyl-CoA + Enzyme N6-(dihydrolipoyl)lysine. Acetyl-CoA + Enzyme N6-(dihydrolipoyl)lysine <=> CoA + [Dihydrolipoyllysine-residue acetyltransferase] S-acetyldihydrolipoyllysine (R02569, EC 2.3.1.12). Catalysed by pyruvate dehydrogenase E2 component (dihydrolipoyllysine-residue acetyltransferase): aceF (J0X03_03330).
- Alternative to steps 1-3: Pyruvate => Acetyl-CoA. Pyruvate + CoA + NAD+ <=> Acetyl-CoA + CO2 + NADH + H+ (R00209, EC 1.2.1.104). Catalysed by pyruvate dehydrogenase E1 component: aceE; dihydrolipoyl dehydrogenase: J0X03_00485, lpdA; pyruvate dehydrogenase E2 component (dihydrolipoyllysine-residue acetyltransferase): aceF. Alternatively: 2 Reduced ferredoxin + Acetyl-CoA + CO2 + 2 H+ <=> 2 Oxidized ferredoxin + Pyruvate + CoA (R01196, EC 1.2.7.1). Catalysed by pyruvate-ferredoxin/flavodoxin oxidoreductase: nifJ (J0X03_10980). Alternatively: Pyruvate + CoA + Oxidized flavodoxin <=> Acetyl-CoA + CO2 + Reduced flavodoxin (R10866, EC 1.2.8.1). Catalysed by pyruvate-ferredoxin/flavodoxin oxidoreductase: nifJ.
Step 4: Enzyme N6-(dihydrolipoyl)lysine <=> Enzyme N6-(lipoyl)lysine. Reaction R07618 (J0X03_00485, lpdA), as in step 6 of reaction sequence 1.

## Further reactions
- Oxaloacetate => Phosphoenolpyruvate. ATP + Oxaloacetate <=> ADP + Phosphoenolpyruvate + CO2 (R00341, EC 4.1.1.49). Catalysed by phosphoenolpyruvate carboxykinase (ATP): pckA (J0X03_01220), pckA (J0X03_13460).

## Compounds on the reference map, across all species
Pyruvate; Acetyl-CoA; 2-Oxoglutarate; Oxaloacetate; Succinate; Thiamin diphosphate; Phosphoenolpyruvate; Succinyl-CoA; Fumarate; (S)-Malate; Citrate; Isocitrate; cis-Aconitate; 2-(alpha-Hydroxyethyl)thiamine diphosphate; Oxalosuccinate; 3-Carboxy-1-hydroxypropyl-ThPP; Enzyme N6-(lipoyl)lysine; Enzyme N6-(dihydrolipoyl)lysine; [Dihydrolipoyllysine-residue succinyltransferase] S-succinyldihydrolipoyllysine; [Dihydrolipoyllysine-residue acetyltransferase] S-acetyldihydrolipoyllysine

This pathway is Citrate cycle (TCA cycle) - Serratia ureilytica.
KEGG pathway suri00020
Class: Metabolism > Carbohydrate metabolism

The citrate cycle (TCA cycle, Krebs cycle) is an important aerobic pathway for the final steps of the oxidation of carbohydrates and fatty acids. The cycle starts with acetyl-CoA, the activated form of acetate, derived from glycolysis and pyruvate oxidation for carbohydrates and from beta oxidation of fatty acids. The two-carbon acetyl group in acetyl-CoA is transferred to the four-carbon compound of oxaloacetate to form the six-carbon compound of citrate. In a series of reactions two carbons in citrate are oxidized to CO2 and the reaction pathway supplies NADH for use in the oxidative phosphorylation and other metabolic processes. The pathway also supplies important precursor metabolites including 2-oxoglutarate. At the end of the cycle the remaining four-carbon part is transformed back to oxaloacetate. According to the genome sequence data, many organisms seem to lack genes for the full cycle, but contain genes for specific segments.

## Modules complete in this genome
- Citrate cycle, first carbon oxidation, oxaloacetate => 2-oxoglutarate (M00010)
- Citrate cycle, second carbon oxidation, 2-oxoglutarate => oxaloacetate (M00011)
- Gluconeogenesis, oxaloacetate => fructose-6P (M00003)
- Citrate cycle (TCA cycle, Krebs cycle) (M00009)
- Pyruvate oxidation, pyruvate => acetyl-CoA (M00307)
- Methylcitrate cycle (M00982)

## Related pathways
- Glycolysis / Gluconeogenesis; Ascorbate and aldarate metabolism; Fatty acid biosynthesis; Fatty acid degradation; Oxidative phosphorylation; Arginine biosynthesis; Alanine, aspartate and glutamate metabolism; Valine, leucine and isoleucine degradation; Tyrosine metabolism; D-Amino acid metabolism; Glyoxylate and dicarboxylate metabolism
